Lipoprotein biosynthesis (signal peptide cleavage) in Saccharothrix ecbatanensis

Class: Protein modification. Proteins placed by automatic annotation (unreviewed entries).

Other members. Genes: lspA (F4560_004903, A0A7W9M2M1)
